Organism: Cardamine hirsuta
Source: MapMan bin assignment (PLAZA 5.0)

Genes assigned to this bin (1):
- CARHR016900

MapMan bin: RNA biosynthesis > RNA polymerase II-dependent transcription > transcription co-activation > MEDIATOR complex > head module > component MED22
Identifier: 15.3.4.4.1.8
Parent bin: RNA biosynthesis > RNA polymerase II-dependent transcription > transcription co-activation > MEDIATOR complex > head module
